7-cyano-7-deazaguanine biosynthesis in Fervidobacterium pennivorans DSM 9078

Class: Purine metabolism. Proteins placed by automatic annotation (unreviewed entries).

Member: 6-carboxytetrahydropterin synthase (EC 4.1.2.50). Genes: Ferpe_2054 (H9UF07)
  7,8-dihydroneopterin 3'-triphosphate + H2O = 6-carboxy-5,6,7,8-tetrahydropterin + triphosphate + acetaldehyde + 2 H(+) [RHEA:27966]
